MapMan bin: RNA processing > pre-mRNA splicing > U2-type-intron-specific major spliceosome > U1 small nuclear ribonucleoprotein particle (snRNP) > protein factor (U1-70K)
Species: Sorghum bicolor
Database: MapMan bin assignment (PLAZA 5.0)
Identifier: 16.2.1.1.1
Parent bin: RNA processing > pre-mRNA splicing > U2-type-intron-specific major spliceosome > U1 small nuclear ribonucleoprotein particle (snRNP)

Genes assigned to this bin (2):
- LOC8083888 (U1 small nuclear ribonucleoprotein 70 kDa)
- LOC8084932 (U1 small nuclear ribonucleoprotein 70 kDa)
